Organism: Microlunatus antarcticus. Proteins placed by automatic annotation (unreviewed entries).

Sub-pathway: glycine from L-serine
Step 1 of 1: glycine hydroxymethyltransferase (EC 2.1.2.1). Genes: glyA (FHX39_000395, A0A7W5JSX6)
  (6R)-5,10-methylene-5,6,7,8-tetrahydrofolate + glycine + H2O = (6S)-5,6,7,8-tetrahydrofolate + L-serine [RHEA:15481]

Pathway: glycine biosynthesis (amino-acid biosynthesis) in Microlunatus antarcticus.
